Chlorocyclohexane and chlorobenzene degradation - Baekduia soli
KEGG pathway bsol00361
Organism: Baekduia soli (Prokaryotes > Bacteria > Actinomycetota > Baekduia)
The steps and any description are KEGG's general ones. This genome's genes are matched to them by orthology.
Class: Metabolism > Xenobiotics biodegradation and metabolism

## Reactions
- 1,3,4,6-Tetrachloro-1,4-cyclohexadiene => 2,4,5-Trichloro-2,5-cyclohexadiene-1-ol. 1,3,4,6-Tetrachloro-1,4-cyclohexadiene + H2O <=> 2,4,5-Trichloro-2,5-cyclohexadiene-1-ol + Hydrochloric acid (R05369, EC 3.8.1.5). Catalysed by haloalkane dehalogenase: FSW04_04390.
- 2,4,5-Trichloro-2,5-cyclohexadiene-1-ol => 2,5-Dichloro-2,5-cyclohexadiene-1,4-diol. 2,4,5-Trichloro-2,5-cyclohexadiene-1-ol + H2O <=> 2,5-Dichloro-2,5-cyclohexadiene-1,4-diol + Hydrochloric acid (R05370, EC 3.8.1.5). Catalysed by haloalkane dehalogenase: FSW04_04390.
- 2,5-Dichloro-carboxymethylenebut-2-en-4-olide => 2,5-Dichloro-4-oxohex-2-enedioate. 2,5-Dichloro-carboxymethylenebut-2-en-4-olide + H2O <=> 2,5-Dichloro-4-oxohex-2-enedioate (R06835, EC 3.1.1.45). Catalysed by carboxymethylenebutenolidase: FSW04_08535, FSW04_14825.
- Chloroacetic acid => Glycolate. Chloroacetic acid + H2O <=> Glycolate + Hydrochloric acid (R05287, EC 3.8.1.2, 3.8.1.3). Catalysed by 2-haloacid dehalogenase: FSW04_14550, FSW04_01095; haloacetate dehalogenase: FSW04_20650.
- cis-2-Chloro-4-carboxymethylenebut-2-en-1,4-olide => 2-Chloromaleylacetate. cis-2-Chloro-4-carboxymethylenebut-2-en-1,4-olide + H2O <=> 2-Chloromaleylacetate (R05511, EC 3.1.1.45). Catalysed by carboxymethylenebutenolidase: FSW04_08535, FSW04_14825.
- trans-4-Carboxymethylenebut-2-en-4-olide => 2-Maleylacetate. trans-4-Carboxymethylenebut-2-en-4-olide + H2O <=> 2-Maleylacetate (R06838, EC 3.1.1.45). Catalysed by carboxymethylenebutenolidase: FSW04_08535, FSW04_14825.
- cis-4-Carboxymethylenebut-2-en-4-olide => 2-Maleylacetate. cis-4-Carboxymethylenebut-2-en-4-olide + H2O <=> 2-Maleylacetate (R03893, EC 3.1.1.45). Catalysed by carboxymethylenebutenolidase: FSW04_08535, FSW04_14825.
- Protoanemonin => cis-Acetylacrylate. Protoanemonin + H2O <=> cis-Acetylacrylate (R05510, EC 3.1.1.45). Catalysed by carboxymethylenebutenolidase: FSW04_08535, FSW04_14825.
- 4-Chlorocatechol => 5-Chloro-2-hydroxymuconic semialdehyde. 4-Chlorocatechol + Oxygen <=> 5-Chloro-2-hydroxymuconic semialdehyde (R05406, EC 1.13.11.2). Catalysed by catechol 2,3-dioxygenase: FSW04_09160, FSW04_18035.
- beta-1,2,3,4,5,6-Hexachlorocyclohexane => beta-2,3,4,5,6-Pentachlorocyclohexanol. beta-1,2,3,4,5,6-Hexachlorocyclohexane + H2O <=> beta-2,3,4,5,6-Pentachlorocyclohexanol + Hydrochloric acid (R07669, EC 3.8.1.5). Catalysed by haloalkane dehalogenase: FSW04_04390.
- beta-2,3,4,5,6-Pentachlorocyclohexanol => beta-2,3,5,6-Tetrachloro-1,4-cyclohexanediol. beta-2,3,4,5,6-Pentachlorocyclohexanol + H2O <=> beta-2,3,5,6-Tetrachloro-1,4-cyclohexanediol + Hydrochloric acid (R07670, EC 3.8.1.5). Catalysed by haloalkane dehalogenase: FSW04_04390.
- 2,3,5-Trichlorodienelactone => 2,3,5-Trichloromaleylacetate. 2,3,5-Trichlorodienelactone + H2O <=> 2,3,5-Trichloromaleylacetate (R09136, EC 3.1.1.45). Catalysed by carboxymethylenebutenolidase: FSW04_08535, FSW04_14825.
